Clusters of the STRING functional association network
Organism: Varibaculum timonense

Mixed, incl. Tripartite ATP-independent periplasmic transporter, DctM component, and C4-dicarboxylate transport: GCA_900169515_00457; GCA_900169515_00458; GCA_900169515_00472; GCA_900169515_00473; GCA_900169515_00474; GCA_900169515_00475; GCA_900169515_00502; GCA_900169515_00503; GCA_900169515_00504; GCA_900169515_00507; GCA_900169515_00508; GCA_900169515_00509; GCA_900169515_00510; GCA_900169515_01160; GCA_900169515_01161; GCA_900169515_01162; GCA_900169515_01272; GCA_900169515_01273; GCA_900169515_01274; GCA_900169515_01275; GCA_900169515_01276; GCA_900169515_01507; GCA_900169515_01508; GCA_900169515_01509; GCA_900169515_01552; GCA_900169515_01553; GCA_900169515_01554; GCA_900169515_01556; GCA_900169515_01558; GCA_900169515_01559; GCA_900169515_01576; GCA_900169515_01577; GCA_900169515_02688; GCA_900169515_02689; GCA_900169515_02690
Mixed, incl. Tripartite ATP-independent periplasmic transporter, DctM component, and C4-dicarboxylate transport: GCA_900169515_00457; GCA_900169515_00458; GCA_900169515_00472; GCA_900169515_00473; GCA_900169515_00474; GCA_900169515_00475; GCA_900169515_01160; GCA_900169515_01161; GCA_900169515_01162; GCA_900169515_01272; GCA_900169515_01273; GCA_900169515_01274; GCA_900169515_01275; GCA_900169515_01276; GCA_900169515_01507; GCA_900169515_01508; GCA_900169515_01509; GCA_900169515_01552; GCA_900169515_01553; GCA_900169515_01554; GCA_900169515_01556; GCA_900169515_01558; GCA_900169515_01559; GCA_900169515_01576; GCA_900169515_01577; GCA_900169515_02688; GCA_900169515_02689; GCA_900169515_02690
Mixed, incl. C4-dicarboxylate transport, and Bacterial extracellular solute-binding protein, family 7: GCA_900169515_01272; GCA_900169515_01273; GCA_900169515_01274; GCA_900169515_01275; GCA_900169515_01276; GCA_900169515_01507; GCA_900169515_01508; GCA_900169515_01509; GCA_900169515_01552; GCA_900169515_01553; GCA_900169515_01554; GCA_900169515_01556; GCA_900169515_01558; GCA_900169515_01559
C4-dicarboxylate transport, and Bacterial extracellular solute-binding protein, family 7: GCA_900169515_01552; GCA_900169515_01553; GCA_900169515_01554; GCA_900169515_01556; GCA_900169515_01558; GCA_900169515_01559
Mixed, incl. Creatinase/Prolidase N-terminal domain, and C4-dicarboxylate transport: GCA_900169515_01272; GCA_900169515_01273; GCA_900169515_01274; GCA_900169515_01275; GCA_900169515_01276
Mixed, incl. Tripartite tricarboxylate transporter TctA family, and Tripartite tricarboxylate transporter family receptor: GCA_900169515_00457; GCA_900169515_00458; GCA_900169515_00472; GCA_900169515_00473; GCA_900169515_00474; GCA_900169515_00475; GCA_900169515_01160; GCA_900169515_01161; GCA_900169515_01162; GCA_900169515_01576; GCA_900169515_01577; GCA_900169515_02688; GCA_900169515_02689; GCA_900169515_02690
Tripartite tricarboxylate transporter TctA family, and Tripartite tricarboxylate transporter family receptor: GCA_900169515_01576; GCA_900169515_01577; GCA_900169515_02688; GCA_900169515_02689; GCA_900169515_02690
ABC transporter, phosphonate, periplasmic substrate-binding protein , and Tripartite ATP-independent periplasmic transporter, DctM component: GCA_900169515_00457; GCA_900169515_00458; GCA_900169515_01160; GCA_900169515_01161; GCA_900169515_01162
Mixed, incl. ParB-like nuclease domain, and Protein carrier chaperone: GCA_900169515_00236; GCA_900169515_00237; GCA_900169515_00238; GCA_900169515_00239; GCA_900169515_00240; GCA_900169515_00241; GCA_900169515_00242; GCA_900169515_00243; GCA_900169515_00244; GCA_900169515_00246; GCA_900169515_02317; GCA_900169515_02485
Mixed, incl. Terpene metabolic process, and Polyamine catabolic process: GCA_900169515_00502; GCA_900169515_00503; GCA_900169515_00504; GCA_900169515_00507; GCA_900169515_00508; GCA_900169515_00509; GCA_900169515_00510
Mixed, incl. Protein carrier chaperone, and RNA (guanine-N7)-methylation: GCA_900169515_00236; GCA_900169515_00237; GCA_900169515_00238; GCA_900169515_00240; GCA_900169515_00241; GCA_900169515_00242
Mixed, incl. Formate metabolic process, and Dicarboxylic acid transport: GCA_900169515_00492; GCA_900169515_00534; GCA_900169515_00535; GCA_900169515_00536; GCA_900169515_00537; GCA_900169515_01239; GCA_900169515_01645; GCA_900169515_01646; GCA_900169515_01647; GCA_900169515_01648; GCA_900169515_01649; GCA_900169515_01651; GCA_900169515_01734; GCA_900169515_01735; GCA_900169515_01740; GCA_900169515_01742; GCA_900169515_01743; GCA_900169515_01744; GCA_900169515_01835; GCA_900169515_01836; GCA_900169515_01837; GCA_900169515_01904; GCA_900169515_02156; GCA_900169515_02157; GCA_900169515_02158; GCA_900169515_02162
Mixed, incl. Formate metabolic process, and L-glutamate import: GCA_900169515_00492; GCA_900169515_00534; GCA_900169515_00535; GCA_900169515_00536; GCA_900169515_00537; GCA_900169515_01645; GCA_900169515_01646; GCA_900169515_01647; GCA_900169515_01648; GCA_900169515_01649; GCA_900169515_01651; GCA_900169515_01835; GCA_900169515_01836; GCA_900169515_01837; GCA_900169515_01904; GCA_900169515_02156; GCA_900169515_02157
Formate metabolic process, and Response to cold: GCA_900169515_01645; GCA_900169515_01646; GCA_900169515_01647; GCA_900169515_01648; GCA_900169515_01649; GCA_900169515_01651; GCA_900169515_01835; GCA_900169515_01836; GCA_900169515_01837; GCA_900169515_02157
Formate metabolic process: GCA_900169515_01647; GCA_900169515_01648; GCA_900169515_01649; GCA_900169515_01651; GCA_900169515_02157
Mixed, incl. DSBA-like thioredoxin domain, and Prolyl oligopeptidase family: GCA_900169515_01239; GCA_900169515_01734; GCA_900169515_01735; GCA_900169515_01740; GCA_900169515_01742; GCA_900169515_01743; GCA_900169515_01744
Mixed, incl. Toxin-antitoxin complex, and Homologous recombination: GCA_900169515_00273; GCA_900169515_00323; GCA_900169515_00513; GCA_900169515_00817; GCA_900169515_00818; GCA_900169515_00843; GCA_900169515_00844; GCA_900169515_00845; GCA_900169515_00846; GCA_900169515_00937; GCA_900169515_00938; GCA_900169515_00939; GCA_900169515_01158; GCA_900169515_01245; GCA_900169515_01246; GCA_900169515_01365; GCA_900169515_01366; GCA_900169515_01369; GCA_900169515_01370; GCA_900169515_01432; GCA_900169515_01652; GCA_900169515_01653; GCA_900169515_01654; GCA_900169515_01655; GCA_900169515_01656; GCA_900169515_01657; GCA_900169515_01658; GCA_900169515_01659; GCA_900169515_01798; GCA_900169515_01799; GCA_900169515_01850; GCA_900169515_01851; GCA_900169515_01863; GCA_900169515_01864; GCA_900169515_01909; GCA_900169515_01910; GCA_900169515_01911; GCA_900169515_01912; GCA_900169515_01914; GCA_900169515_01915; GCA_900169515_01917; GCA_900169515_02108; GCA_900169515_02109; GCA_900169515_02110; GCA_900169515_02198; GCA_900169515_02199; GCA_900169515_02335; GCA_900169515_02336; GCA_900169515_02337; GCA_900169515_02338; GCA_900169515_02339; GCA_900169515_02340; GCA_900169515_02341; GCA_900169515_02342; GCA_900169515_02343; GCA_900169515_02344; GCA_900169515_02345; GCA_900169515_02408; GCA_900169515_02531
Mixed, incl. Toxin-antitoxin complex, and Homologous recombination: GCA_900169515_00273; GCA_900169515_00323; GCA_900169515_00513; GCA_900169515_00817; GCA_900169515_00818; GCA_900169515_00843; GCA_900169515_00844; GCA_900169515_00845; GCA_900169515_00846; GCA_900169515_00937; GCA_900169515_00938; GCA_900169515_00939; GCA_900169515_01158; GCA_900169515_01245; GCA_900169515_01246; GCA_900169515_01365; GCA_900169515_01366; GCA_900169515_01369; GCA_900169515_01370; GCA_900169515_01432; GCA_900169515_01652; GCA_900169515_01653; GCA_900169515_01654; GCA_900169515_01655; GCA_900169515_01656; GCA_900169515_01657; GCA_900169515_01658; GCA_900169515_01659; GCA_900169515_01798; GCA_900169515_01799; GCA_900169515_01850; GCA_900169515_01851; GCA_900169515_01863; GCA_900169515_01864; GCA_900169515_01909; GCA_900169515_01910; GCA_900169515_01911; GCA_900169515_01912; GCA_900169515_01914; GCA_900169515_01915; GCA_900169515_01917; GCA_900169515_02108; GCA_900169515_02109; GCA_900169515_02110; GCA_900169515_02198; GCA_900169515_02199; GCA_900169515_02531
Mixed, incl. Toxin-antitoxin complex, and PemK-like, MazF-like toxin of type II toxin-antitoxin system: GCA_900169515_00273; GCA_900169515_00323; GCA_900169515_00843; GCA_900169515_00844; GCA_900169515_00845; GCA_900169515_01158; GCA_900169515_01245; GCA_900169515_01246; GCA_900169515_01652; GCA_900169515_01653; GCA_900169515_01654; GCA_900169515_01655; GCA_900169515_01656; GCA_900169515_01657; GCA_900169515_01658; GCA_900169515_01659; GCA_900169515_01798; GCA_900169515_01799; GCA_900169515_01863; GCA_900169515_01864; GCA_900169515_01909; GCA_900169515_01910; GCA_900169515_01911; GCA_900169515_01912; GCA_900169515_01914; GCA_900169515_01915; GCA_900169515_01917; GCA_900169515_02531
Mixed, incl. Toxin-antitoxin complex, and ParE toxin of type II toxin-antitoxin system, parDE: GCA_900169515_00323; GCA_900169515_01158; GCA_900169515_01245; GCA_900169515_01246; GCA_900169515_01652; GCA_900169515_01653; GCA_900169515_01654; GCA_900169515_01655; GCA_900169515_01656; GCA_900169515_01657; GCA_900169515_01658; GCA_900169515_01659; GCA_900169515_01798; GCA_900169515_01799; GCA_900169515_01863; GCA_900169515_01864; GCA_900169515_02531
ParE toxin of type II toxin-antitoxin system, parDE, and Antitoxin Phd_YefM, type II toxin-antitoxin system: GCA_900169515_01245; GCA_900169515_01246; GCA_900169515_01798; GCA_900169515_01799; GCA_900169515_01863; GCA_900169515_01864
Toxin-antitoxin complex, and Homologous recombination: GCA_900169515_01653; GCA_900169515_01654; GCA_900169515_01655; GCA_900169515_01656; GCA_900169515_01657; GCA_900169515_01658
Mixed, incl. PemK-like, MazF-like toxin of type II toxin-antitoxin system, and Cell aggregation: GCA_900169515_00273; GCA_900169515_00843; GCA_900169515_00844; GCA_900169515_00845; GCA_900169515_01909; GCA_900169515_01910; GCA_900169515_01911; GCA_900169515_01912; GCA_900169515_01914; GCA_900169515_01915; GCA_900169515_01917
PemK-like, MazF-like toxin of type II toxin-antitoxin system, and Cell aggregation: GCA_900169515_00273; GCA_900169515_00843; GCA_900169515_00844; GCA_900169515_00845; GCA_900169515_01911; GCA_900169515_01912
Mixed, incl. Amidohydrolase family, and C4-dicarboxylate anaerobic carrier: GCA_900169515_01909; GCA_900169515_01910; GCA_900169515_01914; GCA_900169515_01915; GCA_900169515_01917
Mixed, incl. Putative DNA-binding domain, and Transcriptional regulator, AbiEi antitoxin: GCA_900169515_00513; GCA_900169515_00817; GCA_900169515_00818; GCA_900169515_00846; GCA_900169515_00937; GCA_900169515_00938; GCA_900169515_00939; GCA_900169515_01365; GCA_900169515_01366; GCA_900169515_01369; GCA_900169515_01370; GCA_900169515_01432; GCA_900169515_01850; GCA_900169515_01851; GCA_900169515_02108; GCA_900169515_02109; GCA_900169515_02110; GCA_900169515_02198; GCA_900169515_02199
Mixed, incl. Transcriptional regulator, AbiEi antitoxin, and Nucleotidyl transferase AbiEii toxin, Type IV TA system: GCA_900169515_00937; GCA_900169515_00938; GCA_900169515_00939; GCA_900169515_01365; GCA_900169515_01366; GCA_900169515_01369; GCA_900169515_01370; GCA_900169515_02108; GCA_900169515_02109; GCA_900169515_02110; GCA_900169515_02198; GCA_900169515_02199
IrrE N-terminal-like domain, and Helix-turn-helix XRE-family like proteins: GCA_900169515_00937; GCA_900169515_00938; GCA_900169515_00939; GCA_900169515_01365; GCA_900169515_01366
Transcriptional regulator, AbiEi antitoxin, and Nucleotidyl transferase AbiEii toxin, Type IV TA system: GCA_900169515_02108; GCA_900169515_02109; GCA_900169515_02110; GCA_900169515_02198; GCA_900169515_02199
Mixed, incl. Putative DNA-binding domain, and WYL domain: GCA_900169515_00513; GCA_900169515_00817; GCA_900169515_00846; GCA_900169515_01432; GCA_900169515_01850; GCA_900169515_01851
Mixed, incl. Helix-turn-helix XRE-family like proteins, and Abi-like protein: GCA_900169515_02335; GCA_900169515_02336; GCA_900169515_02337; GCA_900169515_02338; GCA_900169515_02339; GCA_900169515_02340; GCA_900169515_02341; GCA_900169515_02342; GCA_900169515_02343; GCA_900169515_02344; GCA_900169515_02345; GCA_900169515_02408
Mixed, incl. Abi-like protein, and Helix-turn-helix XRE-family like proteins: GCA_900169515_02340; GCA_900169515_02341; GCA_900169515_02342; GCA_900169515_02343; GCA_900169515_02344; GCA_900169515_02345
Mixed, incl. D12 class N6 adenine-specific DNA methyltransferase, and Viral latency: GCA_900169515_02335; GCA_900169515_02336; GCA_900169515_02337; GCA_900169515_02338; GCA_900169515_02339; GCA_900169515_02408
Mixed, incl. Transposition, DNA-mediated, and Sister chromatid cohesion: GCA_900169515_00087; GCA_900169515_00088; GCA_900169515_00089; GCA_900169515_00090; GCA_900169515_00091; GCA_900169515_00092; GCA_900169515_00093; GCA_900169515_00094; GCA_900169515_00096; GCA_900169515_00097; GCA_900169515_00098; GCA_900169515_00100; GCA_900169515_00245; GCA_900169515_00743; GCA_900169515_00745; GCA_900169515_00746; GCA_900169515_00854; GCA_900169515_01187; GCA_900169515_01380; GCA_900169515_01381; GCA_900169515_01382; GCA_900169515_01383; GCA_900169515_01384; GCA_900169515_01551; GCA_900169515_01845; GCA_900169515_01869; GCA_900169515_01870; GCA_900169515_01871; GCA_900169515_01872; GCA_900169515_01873; GCA_900169515_01874; GCA_900169515_01953; GCA_900169515_01974; GCA_900169515_01980; GCA_900169515_01981; GCA_900169515_02059; GCA_900169515_02174; GCA_900169515_02175; GCA_900169515_02176; GCA_900169515_02177; GCA_900169515_02251
